Glutathione metabolism in Vibrio parahaemolyticus RIMD 2210633

Class: Sulfur metabolism. Proteins placed by automatic annotation (unreviewed entries).

Member: glutathione gamma-glutamate hydrolase (EC 3.4.19.13); gamma-glutamyltransferase (EC 2.3.2.2). Genes: VP3011 (Q87KG6)
  an S-substituted glutathione + H2O = an S-substituted L-cysteinylglycine + L-glutamate [RHEA:59468]
  glutathione + H2O = L-cysteinylglycine + L-glutamate [RHEA:28807]
  an N-terminal (5-L-glutamyl)-[peptide] + an alpha-amino acid = 5-L-glutamyl amino acid + an N-terminal L-alpha-aminoacyl-[peptide] [RHEA:23904]
